Organism: Eurypyga helias. Proteins placed by automatic annotation (unreviewed entries).

Other members. Genes: N326_06288 (A0A093JF05)

Pathway: oxidative phosphorylation (energy metabolism) in Eurypyga helias.
